Organism: Zostera marina
Source: MapMan bin assignment (PLAZA 5.0)

Channel component (4):
Zosma01g01140, Zosma04g25010, Zosma05g29080, Zosma06g01750

Regulator component MICU (2):
Zosma01g32460, Zosma04g24880

MapMan bin: Solute transport > channels > MCU calcium uniporter complex
Identifier: 24.3.15
Parent bin: Solute transport > channels
Child terms with annotated genes: Solute transport > channels > MCU calcium uniporter complex > channel component MCU (4); Solute transport > channels > MCU calcium uniporter complex > regulator component MICU (2)
